Tetrahydrofolate biosynthesis in Desulforamulus ferrireducens

Class: Cofactor biosynthesis. Proteins placed by automatic annotation (unreviewed entries).

Sub-pathway: 2-amino-4-hydroxy-6-hydroxymethyl-7,8-dihydropteridine diphosphate from 7,8-dihydroneopterin triphosphate
Step 3 of 4: dihydroneopterin aldolase (EC 4.1.2.25). Genes: B0537_01580 (A0A1S6IT10)
  7,8-dihydroneopterin = 6-hydroxymethyl-7,8-dihydropterin + glycolaldehyde [RHEA:10540]
Step 4 of 4: 2-amino-4-hydroxy-6-hydroxymethyldihydropteridine diphosphokinase (EC 2.7.6.3). Genes: B0537_01585 (A0A1S6IT01)
  6-hydroxymethyl-7,8-dihydropterin + ATP = (7,8-dihydropterin-6-yl)methyl diphosphate + AMP + H(+) [RHEA:11412]

Sub-pathway: 7,8-dihydrofolate from 2-amino-4-hydroxy-6-hydroxymethyl-7,8-dihydropteridine diphosphate and 4-aminobenzoate
Step 1 of 2: dihydropteroate synthase (EC 2.5.1.15). Genes: B0537_01575 (A0A1S6J0C6)
  (7,8-dihydropterin-6-yl)methyl diphosphate + 4-aminobenzoate = 7,8-dihydropteroate + diphosphate [RHEA:19949]
